TCA cycle in Pedobacter heparinus DSM 2366

Genome GCF_000023825.1 (Bacteroidota); 12 of 16 orthologous groups present.

- GltA, Citrate synthase (COG0372; EC 2.3.3.16): PHEP_RS10180 (WP_015807871.1, 428 aa)
  oxaloacetate + acetyl-CoA + H2O = citrate + CoA + H(+)
- AcnA, Aconitase A (COG1048; EC 4.2.1.3): PHEP_RS03300 (WP_012780828.1, 758 aa)
  citrate = D-threo-isocitrate
- IcdM, Isocitrate dehydrogenase (COG2838; EC 1.1.1.42): PHEP_RS03670 (WP_012780902.1, 739 aa)
  D-threo-isocitrate + NADP(+) = 2-oxoglutarate + CO2 + NADPH
- LeuB, Isocitrate dehydrogenase (COG0473; EC 1.1.1.42): PHEP_RS17065 (WP_015809231.1, 352 aa)
  D-threo-isocitrate + NADP(+) = 2-oxoglutarate + CO2 + NADPH
- SucA, 2-oxoglutarate dehydrogenase complex, dehydrogenase (E1) component (COG0567; EC 1.2.4.2): PHEP_RS18540 (WP_015809516.1, 931 aa)
  N(6)-[(R)-lipoyl]-L-lysyl-[protein] + 2-oxoglutarate + H(+) = N(6)-[(R)-S(8)-succinyldihydrolipoyl]-L-lysyl-[protein] + CO2
- SucD, Succinyl-CoA synthetase, alpha subunit (COG0074; EC 6.2.1.5): PHEP_RS03430 (WP_012780854.1, 290 aa)
  succinate + ATP + CoA = succinyl-CoA + ADP + phosphate
- SucC, Succinyl-CoA synthetase, beta subunit (COG0045; EC 6.2.1.5): PHEP_RS14970 (WP_015808825.1, 396 aa)
  succinate + ATP + CoA = succinyl-CoA + ADP + phosphate
- SdhA, Succinate dehydrogenase, flavoprotein subunit (COG1053; EC 1.3.5.1): PHEP_RS01055 (WP_012780390.1, 659 aa), PHEP_RS16240 (WP_015809068.1, 638 aa)
  a quinone + succinate = fumarate + a quinol
- SdhB/FrdB, Succinate dehydrogenase, Fe-S protein subunit (COG0479; EC 1.3.5.1): PHEP_RS01060 (WP_012780391.1, 256 aa), PHEP_RS16235 (WP_015809067.1, 248 aa)
  a quinone + succinate = fumarate + a quinol
- FumC, Fumarase hydratase, class II (COG0114; EC 4.2.1.2): PHEP_RS00800 (WP_012780339.1, 465 aa)
  (S)-malate = fumarate + H2O
- Mdh, Malate dehydrogenase (COG0039; EC 1.1.1.37): PHEP_RS04350 (WP_012781030.1, 312 aa)
  (S)-malate + NAD(+) = oxaloacetate + NADH + H(+)
- AllD, Malate dehydrogenase (COG2055; EC 1.1.1.37): PHEP_RS05155 (WP_012781194.1, 364 aa), PHEP_RS17110 (WP_015809240.1, 327 aa), PHEP_RS17545 (WP_015809327.1, 361 aa)
  (S)-malate + NAD(+) = oxaloacetate + NADH + H(+)
Not found in this genome: AcnB (COG1049), Icd (COG0538), TtdA (COG1951), FumA (COG1838)
